Isopentenyl diphosphate biosynthesis via DXP pathway in Paenibacillus polysaccharolyticus

Class: Isoprenoid biosynthesis. Proteins placed by automatic annotation (unreviewed entries).

Sub-pathway: isopentenyl diphosphate from 1-deoxy-D-xylulose 5-phosphate
Step 1 of 6: 1-deoxy-D-xylulose-5-phosphate reductoisomerase (EC 1.1.1.267). Genes: dxr (SAMN05720606_11746, A0A1G5KUA9)
  2-C-methyl-D-erythritol 4-phosphate + NADP(+) = 1-deoxy-D-xylulose 5-phosphate + NADPH + H(+) [RHEA:13717]
Step 2 of 6: 2-C-methyl-D-erythritol 4-phosphate cytidylyltransferase (EC 2.7.7.60). Genes: ispD (SAMN05720606_12668, A0A1G5LJ75)
  2-C-methyl-D-erythritol 4-phosphate + CTP + H(+) = 4-CDP-2-C-methyl-D-erythritol + diphosphate [RHEA:13429]
Step 3 of 6: 4-(cytidine 5'-diphospho)-2-C-methyl-D-erythritol kinase (EC 2.7.1.148). Genes: ispE (SAMN05720606_12526, A0A1G5LES5)
  4-CDP-2-C-methyl-D-erythritol + ATP = 4-CDP-2-C-methyl-D-erythritol 2-phosphate + ADP + H(+) [RHEA:18437]
Step 4 of 6: 2-C-methyl-D-erythritol 2,4-cyclodiphosphate synthase (EC 4.6.1.12). Genes: ispF (SAMN05720606_12667, A0A1G5LH78)
  4-CDP-2-C-methyl-D-erythritol 2-phosphate = 2-C-methyl-D-erythritol 2,4-cyclic diphosphate + CMP [RHEA:23864]
Step 5 of 6: (E)-4-hydroxy-3-methylbut-2-enyl-diphosphate synthase (flavodoxin) (EC 1.17.7.3). Genes: ispG (SAMN05720606_10742, A0A1G5HJ20)
  (2E)-4-hydroxy-3-methylbut-2-enyl diphosphate + oxidized [flavodoxin] + H2O + 2 H(+) = 2-C-methyl-D-erythritol 2,4-cyclic diphosphate + reduced [flavodoxin] [RHEA:43604]
Step 6 of 6: 4-hydroxy-3-methylbut-2-enyl diphosphate reductase (EC 1.17.7.4). Genes: ispH (SAMN05720606_10829, A0A1G5I4U6)
  isopentenyl diphosphate + 2 oxidized [2Fe-2S]-[ferredoxin] + H2O = (2E)-4-hydroxy-3-methylbut-2-enyl diphosphate + 2 reduced [2Fe-2S]-[ferredoxin] + 2 H(+) [RHEA:24488]
  dimethylallyl diphosphate + 2 oxidized [2Fe-2S]-[ferredoxin] + H2O = (2E)-4-hydroxy-3-methylbut-2-enyl diphosphate + 2 reduced [2Fe-2S]-[ferredoxin] + 2 H(+) [RHEA:24825]
